Inositol phosphate metabolism in Desulfobulbus oralis
Subsystem of 1986146.3 (emmamglass/ProbioticsAndWomensHealth), a genome-scale metabolic model of Desulfobulbus oralis. It holds 5 reactions and 5 genes.
The model file names no subsystems; reactions are grouped by the subsystem or pathway that their identifiers have in BiGG, VMH, KEGG or MetaCyc, so a group may be only a fragment of its pathway.
The model names genes by KEGG entries, such as gli:GLN3_02705. These are probably homologs, not this organism's own genes.

1. Scyllo-Inositol:Nad+ Oxidoreductase, EC 1.1.1.-, 1.1.1.370
   scyllo-Inositol + NAD <=> 2-Inosose + NADH + H+  (cytosol)
   Genes: gli:GLN3_02705

2. 2,4,6/3,5-Pentahydroxycyclohexanone hydro-lyase, EC 4.2.1.44
   2-Inosose => DKDI + H2O  (cytosol)
   Genes: sro:Sros_2490

3. 1D-myo-Inositol 1-phosphate phosphohydrolase, EC 3.1.3.25
   Inositol 1-phosphate + H2O => L-Inositol + Phosphate  (cytosol)
   Genes: eat:EAT1b_2794 or deo:CAY53_11455

4. 1D-myo-Inositol 4-phosphate phosphohydrolase, EC 3.1.3.25
   Inositol 4-phosphate + H2O => Phosphate + L-Inositol  (cytosol)
   Genes: eat:EAT1b_2794 or deo:CAY53_11455

5. D-Chiro-Inositol:Nad+ Oxidoreductase, EC 1.1.1.18, 1.1.1.369
   (+)-chiro-inositol + NAD <=> (2R,3R,4S,5S,6R)-2,3,4,5,6-pentahydroxycyclohexanone + NADH + H+  (cytosol)
   Genes: tpe:Tpen_1013

Genes: gli:GLN3_02705, eat:EAT1b_2794, deo:CAY53_11455, sro:Sros_2490, tpe:Tpen_1013